DNA replication in Paracoccus lutimaris

Class: Genetic information processing. Proteins placed by automatic annotation (unreviewed entries).

Member: ribonucleoside-diphosphate reductase (EC 1.17.4.1). Genes: DFP89_103156 (A0A368Z3W7), DFP89_103157 (A0A368Z3X2)
  a 2'-deoxyribonucleoside 5'-diphosphate + [thioredoxin]-disulfide + H2O = a ribonucleoside 5'-diphosphate + [thioredoxin]-dithiol [RHEA:23252]
